Ciclev10031405m.g targets
Citrus clementina, PlantRegMap

Method: promoter scan with the factor's binding motif, no further support

Genes with the motif in their promoter (824):
Ciclev10004612m.g, Ciclev10014079m.g, Ciclev10007545m.g, Ciclev10018896m.g, Ciclev10011220m.g, Ciclev10004099m.g, Ciclev10031423m.g, Ciclev10003814m.g, Ciclev10003765m.g, Ciclev10023059m.g, Ciclev10023682m.g, Ciclev10006702m.g, Ciclev10021708m.g, Ciclev10000949m.g, Ciclev10027622m.g, Ciclev10004058m.g, Ciclev10019292m.g, Ciclev10030562m.g, Ciclev10027702m.g, Ciclev10005941m.g, Ciclev10017187m.g, Ciclev10003462m.g, Ciclev10009446m.g, Ciclev10018618m.g, Ciclev10030326m.g,
Ciclev10018535m.g, Ciclev10028651m.g, Ciclev10033327m.g, Ciclev10009769m.g, Ciclev10029889m.g, Ciclev10031619m.g, Ciclev10011545m.g, Ciclev10033387m.g, Ciclev10000159m.g, Ciclev10011472m.g, Ciclev10019821m.g, Ciclev10026177m.g, Ciclev10001686m.g, Ciclev10026544m.g, Ciclev10029511m.g, Ciclev10024764m.g, Ciclev10004414m.g, Ciclev10009328m.g, Ciclev10001416m.g, Ciclev10029702m.g, Ciclev10024326m.g, Ciclev10019580m.g, Ciclev10033950m.g, Ciclev10024342m.g, Ciclev10020943m.g,
Ciclev10001854m.g, Ciclev10015019m.g, Ciclev10026059m.g, Ciclev10003237m.g, Ciclev10033194m.g, Ciclev10023805m.g, Ciclev10023246m.g, Ciclev10016161m.g, Ciclev10031625m.g, Ciclev10029631m.g, Ciclev10030421m.g, Ciclev10017838m.g, Ciclev10004341m.g, Ciclev10016982m.g, Ciclev10004438m.g, Ciclev10005684m.g, Ciclev10013833m.g, Ciclev10030707m.g, Ciclev10016633m.g, Ciclev10022331m.g, Ciclev10018753m.g, Ciclev10012723m.g, Ciclev10017616m.g, Ciclev10016471m.g, Ciclev10030465m.g,
Ciclev10025180m.g, Ciclev10033026m.g, Ciclev10033023m.g, Ciclev10003265m.g, Ciclev10033556m.g, Ciclev10008155m.g, Ciclev10031826m.g, Ciclev10031630m.g, Ciclev10029198m.g, Ciclev10007067m.g, Ciclev10025085m.g, Ciclev10015510m.g, Ciclev10032090m.g, Ciclev10015516m.g, Ciclev10000478m.g, Ciclev10016621m.g, Ciclev10033869m.g, Ciclev10016399m.g, Ciclev10033615m.g, Ciclev10010325m.g, Ciclev10014488m.g, Ciclev10004847m.g, Ciclev10016043m.g, Ciclev10019826m.g, Ciclev10018478m.g,
Ciclev10000083m.g, Ciclev10018392m.g, Ciclev10032842m.g, Ciclev10023497m.g, Ciclev10029409m.g, Ciclev10006805m.g, Ciclev10033861m.g, Ciclev10020385m.g, Ciclev10032915m.g, Ciclev10029979m.g, Ciclev10032055m.g, Ciclev10005697m.g, Ciclev10027431m.g, Ciclev10007600m.g, Ciclev10029292m.g, Ciclev10011169m.g, Ciclev10027310m.g, Ciclev10022381m.g, Ciclev10001154m.g, Ciclev10013550m.g, Ciclev10027716m.g, Ciclev10028637m.g, Ciclev10031315m.g, Ciclev10026736m.g, Ciclev10006804m.g,
Ciclev10018930m.g, Ciclev10006115m.g, Ciclev10006682m.g, Ciclev10006755m.g, Ciclev10017823m.g, Ciclev10002211m.g, Ciclev10030150m.g, Ciclev10011627m.g, Ciclev10014711m.g, Ciclev10023693m.g, Ciclev10031433m.g, Ciclev10014776m.g, Ciclev10021843m.g, Ciclev10001706m.g, Ciclev10025224m.g, Ciclev10008255m.g, Ciclev10007643m.g, Ciclev10020953m.g, Ciclev10023791m.g, Ciclev10004724m.g, Ciclev10030770m.g, Ciclev10028302m.g, Ciclev10027432m.g, Ciclev10004899m.g, Ciclev10010902m.g,
Ciclev10003415m.g, Ciclev10002870m.g, Ciclev10021315m.g, Ciclev10024296m.g, Ciclev10001514m.g, Ciclev10026038m.g, Ciclev10011800m.g, Ciclev10007134m.g, Ciclev10014104m.g, Ciclev10006039m.g, Ciclev10020548m.g, Ciclev10030050m.g, Ciclev10006076m.g, Ciclev10013705m.g, Ciclev10016334m.g, Ciclev10000144m.g, Ciclev10005973m.g, Ciclev10002529m.g, Ciclev10032042m.g, Ciclev10031714m.g, Ciclev10015378m.g, Ciclev10013687m.g, Ciclev10012299m.g, Ciclev10033432m.g, Ciclev10013570m.g,
Ciclev10022909m.g, Ciclev10012460m.g, Ciclev10020035m.g, Ciclev10013277m.g, Ciclev10028303m.g, Ciclev10018794m.g, Ciclev10029262m.g, Ciclev10029508m.g, Ciclev10024699m.g, Ciclev10014940m.g, Ciclev10019419m.g, Ciclev10027404m.g, Ciclev10032003m.g, Ciclev10005105m.g, Ciclev10023282m.g, Ciclev10013257m.g, Ciclev10013335m.g, Ciclev10027473m.g, Ciclev10000405m.g, Ciclev10014346m.g, Ciclev10005694m.g, Ciclev10003906m.g, Ciclev10026986m.g, Ciclev10027033m.g, Ciclev10007331m.g,
Ciclev10033254m.g, Ciclev10006811m.g, Ciclev10017734m.g, Ciclev10001753m.g, Ciclev10000007m.g, Ciclev10030703m.g, Ciclev10008166m.g, Ciclev10007603m.g, Ciclev10023868m.g, Ciclev10016601m.g, Ciclev10030875m.g, Ciclev10004446m.g, Ciclev10016276m.g, Ciclev10026378m.g, Ciclev10013059m.g, Ciclev10016732m.g, Ciclev10008671m.g, Ciclev10008593m.g, Ciclev10005444m.g, Ciclev10025746m.g, Ciclev10005411m.g, Ciclev10013467m.g, Ciclev10030977m.g, Ciclev10020276m.g, Ciclev10008913m.g,
Ciclev10028896m.g, Ciclev10026850m.g, Ciclev10027435m.g, Ciclev10033688m.g, Ciclev10028177m.g, Ciclev10019991m.g, Ciclev10032471m.g, Ciclev10010716m.g, Ciclev10012177m.g, Ciclev10017898m.g, Ciclev10031042m.g, Ciclev10010134m.g, Ciclev10007970m.g, Ciclev10022589m.g, Ciclev10009779m.g, Ciclev10011148m.g, Ciclev10013288m.g, Ciclev10020946m.g, Ciclev10017468m.g, Ciclev10008192m.g, Ciclev10012164m.g, Ciclev10018441m.g, Ciclev10017554m.g, Ciclev10006483m.g, Ciclev10009281m.g,
Ciclev10002705m.g, Ciclev10015235m.g, Ciclev10002625m.g, Ciclev10027831m.g, Ciclev10001383m.g, Ciclev10013943m.g, Ciclev10027697m.g, Ciclev10013671m.g, Ciclev10020223m.g, Ciclev10023597m.g, Ciclev10014049m.g, Ciclev10007299m.g, Ciclev10027999m.g, Ciclev10003751m.g, Ciclev10015447m.g, Ciclev10019342m.g, Ciclev10004964m.g, Ciclev10005348m.g, Ciclev10001828m.g, Ciclev10003917m.g, Ciclev10008167m.g, Ciclev10023278m.g, Ciclev10000547m.g, Ciclev10011300m.g, Ciclev10006642m.g,
Ciclev10012659m.g, Ciclev10025943m.g, Ciclev10030808m.g, Ciclev10011020m.g, Ciclev10024968m.g, Ciclev10018460m.g, Ciclev10003382m.g, Ciclev10031831m.g, Ciclev10019972m.g, Ciclev10011223m.g, Ciclev10024439m.g, Ciclev10021520m.g, Ciclev10033675m.g, Ciclev10022619m.g, Ciclev10015782m.g, Ciclev10015964m.g, Ciclev10011985m.g, Ciclev10023737m.g, Ciclev10031270m.g, Ciclev10004167m.g, Ciclev10013441m.g, Ciclev10008089m.g, Ciclev10029515m.g, Ciclev10023198m.g, Ciclev10016196m.g,
Ciclev10030202m.g, Ciclev10031342m.g, Ciclev10000215m.g, Ciclev10019494m.g, Ciclev10007959m.g, Ciclev10015454m.g, Ciclev10012554m.g, Ciclev10014695m.g, Ciclev10032426m.g, Ciclev10019291m.g, Ciclev10029284m.g, Ciclev10014432m.g, Ciclev10020824m.g, Ciclev10014287m.g, Ciclev10016833m.g, Ciclev10002560m.g, Ciclev10011401m.g, Ciclev10007250m.g, Ciclev10023441m.g, Ciclev10024908m.g, Ciclev10016638m.g, Ciclev10018888m.g, Ciclev10030341m.g, Ciclev10029922m.g, Ciclev10033234m.g,
Ciclev10009485m.g, Ciclev10022068m.g, Ciclev10028465m.g, Ciclev10015163m.g, Ciclev10014584m.g, Ciclev10026335m.g, Ciclev10020314m.g, Ciclev10022370m.g, Ciclev10006143m.g, Ciclev10011592m.g, Ciclev10022845m.g, Ciclev10032564m.g, Ciclev10017716m.g, Ciclev10017794m.g, Ciclev10019793m.g, Ciclev10018851m.g, Ciclev10005912m.g, Ciclev10024617m.g, Ciclev10022388m.g, Ciclev10016328m.g, Ciclev10017273m.g, Ciclev10027829m.g, Ciclev10005366m.g, Ciclev10020902m.g, Ciclev10019948m.g,
Ciclev10024248m.g, Ciclev10015071m.g, Ciclev10032946m.g, Ciclev10006927m.g, Ciclev10016889m.g, Ciclev10032441m.g, Ciclev10033260m.g, Ciclev10031447m.g, Ciclev10013738m.g, Ciclev10003088m.g, Ciclev10027352m.g, Ciclev10029153m.g, Ciclev10033651m.g, Ciclev10033870m.g, Ciclev10012055m.g, Ciclev10007131m.g, Ciclev10000656m.g, Ciclev10023734m.g, Ciclev10011650m.g, Ciclev10024947m.g, Ciclev10006246m.g, Ciclev10008764m.g, Ciclev10003148m.g, Ciclev10002428m.g, Ciclev10028230m.g,
Ciclev10025637m.g, Ciclev10004133m.g, Ciclev10017380m.g, Ciclev10016013m.g, Ciclev10011513m.g, Ciclev10017986m.g, Ciclev10031742m.g, Ciclev10020940m.g, Ciclev10006790m.g, Ciclev10032726m.g, Ciclev10003281m.g, Ciclev10012655m.g, Ciclev10019693m.g, Ciclev10020242m.g, Ciclev10008097m.g, Ciclev10028298m.g, Ciclev10017119m.g, Ciclev10020296m.g, Ciclev10024433m.g, Ciclev10022633m.g, Ciclev10020418m.g, Ciclev10028143m.g, Ciclev10014927m.g, Ciclev10015813m.g, Ciclev10020026m.g,
Ciclev10002852m.g, Ciclev10004179m.g, Ciclev10012240m.g, Ciclev10000891m.g, Ciclev10027548m.g, Ciclev10004932m.g, Ciclev10011217m.g, Ciclev10031049m.g, Ciclev10012654m.g, Ciclev10012969m.g, Ciclev10002824m.g, Ciclev10000130m.g, Ciclev10031126m.g, Ciclev10022287m.g, Ciclev10018784m.g, Ciclev10019404m.g, Ciclev10002294m.g, Ciclev10001729m.g, Ciclev10024041m.g, Ciclev10032858m.g, Ciclev10021488m.g, Ciclev10021815m.g, Ciclev10032761m.g, Ciclev10027168m.g, Ciclev10027169m.g,
Ciclev10027264m.g, Ciclev10007554m.g, Ciclev10019033m.g, Ciclev10014353m.g, Ciclev10023982m.g, Ciclev10005251m.g, Ciclev10012166m.g, Ciclev10025081m.g, Ciclev10014235m.g, Ciclev10027024m.g, Ciclev10016506m.g, Ciclev10025220m.g, Ciclev10032932m.g, Ciclev10017565m.g, Ciclev10018447m.g, Ciclev10026688m.g, Ciclev10010625m.g, Ciclev10008419m.g, Ciclev10028304m.g, Ciclev10031355m.g, Ciclev10020715m.g, Ciclev10006442m.g, Ciclev10002597m.g, Ciclev10002854m.g, Ciclev10031688m.g,
Ciclev10002743m.g, Ciclev10028977m.g, Ciclev10025683m.g, Ciclev10031077m.g, Ciclev10020406m.g, Ciclev10028612m.g, Ciclev10028261m.g, Ciclev10032637m.g, Ciclev10016271m.g, Ciclev10015479m.g, Ciclev10008116m.g, Ciclev10020412m.g, Ciclev10029308m.g, Ciclev10033780m.g, Ciclev10010348m.g, Ciclev10014013m.g, Ciclev10020762m.g, Ciclev10026014m.g, Ciclev10017345m.g, Ciclev10032870m.g, Ciclev10025961m.g, Ciclev10014310m.g, Ciclev10032014m.g, Ciclev10021628m.g, Ciclev10022406m.g,
Ciclev10018676m.g, Ciclev10014944m.g, Ciclev10010686m.g, Ciclev10018746m.g, Ciclev10028990m.g, Ciclev10030712m.g, Ciclev10019192m.g, Ciclev10007107m.g, Ciclev10032075m.g, Ciclev10004544m.g, Ciclev10028096m.g, Ciclev10019897m.g, Ciclev10019876m.g, Ciclev10023163m.g, Ciclev10028503m.g, Ciclev10029918m.g, Ciclev10018923m.g, Ciclev10028564m.g, Ciclev10009092m.g, Ciclev10022818m.g, Ciclev10030639m.g, Ciclev10001690m.g, Ciclev10027411m.g, Ciclev10025352m.g, Ciclev10009399m.g,
Ciclev10023045m.g, Ciclev10025821m.g, Ciclev10011094m.g, Ciclev10007012m.g, Ciclev10010814m.g, Ciclev10031842m.g, Ciclev10018506m.g, Ciclev10021941m.g, Ciclev10006740m.g, Ciclev10014701m.g, Ciclev10021401m.g, Ciclev10007843m.g, Ciclev10006934m.g, Ciclev10015100m.g, Ciclev10033929m.g, Ciclev10008521m.g, Ciclev10015232m.g, Ciclev10010866m.g, Ciclev10015005m.g, Ciclev10010497m.g, Ciclev10003846m.g, Ciclev10011435m.g, Ciclev10000370m.g, Ciclev10019173m.g, Ciclev10009421m.g,
Ciclev10030866m.g, Ciclev10018965m.g, Ciclev10027661m.g, Ciclev10027107m.g, Ciclev10022085m.g, Ciclev10013807m.g, Ciclev10012974m.g, Ciclev10001128m.g, Ciclev10008319m.g, Ciclev10017356m.g, Ciclev10030794m.g, Ciclev10022874m.g, Ciclev10022807m.g, Ciclev10021253m.g, Ciclev10008652m.g, Ciclev10026070m.g, Ciclev10011082m.g, Ciclev10005696m.g, Ciclev10027763m.g, Ciclev10012868m.g, Ciclev10023576m.g, Ciclev10011287m.g, Ciclev10015519m.g, Ciclev10026243m.g, Ciclev10024865m.g,
Ciclev10013613m.g, Ciclev10004220m.g, Ciclev10015960m.g, Ciclev10009227m.g, Ciclev10001096m.g, Ciclev10030901m.g, Ciclev10025758m.g, Ciclev10018803m.g, Ciclev10001905m.g, Ciclev10025169m.g, Ciclev10025242m.g, Ciclev10018000m.g, Ciclev10001295m.g, Ciclev10033346m.g, Ciclev10024615m.g, Ciclev10031679m.g, Ciclev10000738m.g, Ciclev10010695m.g, Ciclev10009783m.g, Ciclev10031888m.g, Ciclev10005671m.g, Ciclev10010834m.g, Ciclev10024826m.g, Ciclev10004342m.g, Ciclev10033582m.g,
Ciclev10023160m.g, Ciclev10024582m.g, Ciclev10013390m.g, Ciclev10031113m.g, Ciclev10015930m.g, Ciclev10004351m.g, Ciclev10001131m.g, Ciclev10026020m.g, Ciclev10006087m.g, Ciclev10029283m.g, Ciclev10016038m.g, Ciclev10010610m.g, Ciclev10000562m.g, Ciclev10025929m.g, Ciclev10025690m.g, Ciclev10009432m.g, Ciclev10001569m.g, Ciclev10016745m.g, Ciclev10010285m.g, Ciclev10021469m.g, Ciclev10023929m.g, Ciclev10007561m.g, Ciclev10020170m.g, Ciclev10008808m.g, Ciclev10019743m.g,
Ciclev10005858m.g, Ciclev10024621m.g, Ciclev10001364m.g, Ciclev10013327m.g, Ciclev10014895m.g, Ciclev10013817m.g, Ciclev10019661m.g, Ciclev10033445m.g, Ciclev10022514m.g, Ciclev10028353m.g, Ciclev10031739m.g, Ciclev10017923m.g, Ciclev10017390m.g, Ciclev10028399m.g, Ciclev10005031m.g, Ciclev10007654m.g, Ciclev10031999m.g, Ciclev10004139m.g, Ciclev10005241m.g, Ciclev10001268m.g, Ciclev10024482m.g, Ciclev10023689m.g, Ciclev10022179m.g, Ciclev10028553m.g, Ciclev10018523m.g,
Ciclev10004050m.g, Ciclev10030533m.g, Ciclev10026728m.g, Ciclev10013489m.g, Ciclev10029521m.g, Ciclev10002755m.g, Ciclev10003827m.g, Ciclev10005540m.g, Ciclev10029517m.g, Ciclev10010236m.g, Ciclev10016181m.g, Ciclev10025244m.g, Ciclev10005110m.g, Ciclev10027892m.g, Ciclev10013397m.g, Ciclev10032176m.g, Ciclev10017196m.g, Ciclev10008694m.g, Ciclev10031521m.g, Ciclev10004429m.g, Ciclev10034008m.g, Ciclev10012277m.g, Ciclev10010481m.g, Ciclev10017936m.g, Ciclev10020074m.g,
Ciclev10029900m.g, Ciclev10017607m.g, Ciclev10031489m.g, Ciclev10011580m.g, Ciclev10018964m.g, Ciclev10022286m.g, Ciclev10004604m.g, Ciclev10028602m.g, Ciclev10001310m.g, Ciclev10020400m.g, Ciclev10016938m.g, Ciclev10005143m.g, Ciclev10033207m.g, Ciclev10009173m.g, Ciclev10023114m.g, Ciclev10027901m.g, Ciclev10007602m.g, Ciclev10001054m.g, Ciclev10004473m.g, Ciclev10007707m.g, Ciclev10016916m.g, Ciclev10011691m.g, Ciclev10005872m.g, Ciclev10001792m.g, Ciclev10033022m.g,
Ciclev10010620m.g, Ciclev10005547m.g, Ciclev10017189m.g, Ciclev10007367m.g, Ciclev10007694m.g, Ciclev10019997m.g, Ciclev10027218m.g, Ciclev10022410m.g, Ciclev10010089m.g, Ciclev10033512m.g, Ciclev10004554m.g, Ciclev10013346m.g, Ciclev10015079m.g, Ciclev10025094m.g, Ciclev10009715m.g, Ciclev10001539m.g, Ciclev10021345m.g, Ciclev10023948m.g, Ciclev10007994m.g, Ciclev10011660m.g, Ciclev10009837m.g, Ciclev10014934m.g, Ciclev10002389m.g, Ciclev10031089m.g, Ciclev10000622m.g,
Ciclev10031877m.g, Ciclev10030000m.g, Ciclev10016907m.g, Ciclev10007826m.g, Ciclev10019077m.g, Ciclev10030497m.g, Ciclev10012768m.g, Ciclev10014943m.g, Ciclev10018519m.g, Ciclev10011342m.g, Ciclev10002675m.g, Ciclev10019638m.g, Ciclev10029111m.g, Ciclev10033324m.g, Ciclev10030537m.g, Ciclev10001440m.g, Ciclev10011186m.g, Ciclev10029679m.g, Ciclev10014031m.g, Ciclev10013051m.g, Ciclev10018766m.g, Ciclev10015110m.g, Ciclev10001330m.g, Ciclev10023854m.g, Ciclev10007937m.g,
Ciclev10018146m.g, Ciclev10033719m.g, Ciclev10030726m.g, Ciclev10005174m.g, Ciclev10001031m.g, Ciclev10021787m.g, Ciclev10012009m.g, Ciclev10026823m.g, Ciclev10021099m.g, Ciclev10002059m.g, Ciclev10028974m.g, Ciclev10027111m.g, Ciclev10022723m.g, Ciclev10002261m.g, Ciclev10015574m.g, Ciclev10030998m.g, Ciclev10011723m.g, Ciclev10004788m.g, Ciclev10024580m.g, Ciclev10032970m.g, Ciclev10013656m.g, Ciclev10018674m.g, Ciclev10026947m.g, Ciclev10005918m.g, Ciclev10014980m.g,
Ciclev10014091m.g, Ciclev10011768m.g, Ciclev10023685m.g, Ciclev10000799m.g, Ciclev10008144m.g, Ciclev10023076m.g, Ciclev10013498m.g, Ciclev10004565m.g, Ciclev10007035m.g, Ciclev10000841m.g, Ciclev10014338m.g, Ciclev10015917m.g, Ciclev10021287m.g, Ciclev10008203m.g, Ciclev10029531m.g, Ciclev10026925m.g, Ciclev10003785m.g, Ciclev10028818m.g, Ciclev10020614m.g, Ciclev10031846m.g, Ciclev10032658m.g, Ciclev10002699m.g, Ciclev10023819m.g, Ciclev10011152m.g, Ciclev10004216m.g,
Ciclev10028388m.g, Ciclev10013845m.g, Ciclev10009111m.g, Ciclev10008128m.g, Ciclev10005800m.g, Ciclev10017588m.g, Ciclev10009739m.g, Ciclev10013280m.g, Ciclev10029310m.g, Ciclev10023773m.g, Ciclev10013888m.g, Ciclev10019567m.g, Ciclev10015556m.g, Ciclev10002912m.g, Ciclev10027736m.g, Ciclev10001079m.g, Ciclev10001943m.g, Ciclev10023369m.g, Ciclev10033957m.g, Ciclev10010780m.g, Ciclev10016165m.g, Ciclev10013354m.g, Ciclev10007338m.g, Ciclev10010963m.g, Ciclev10002484m.g,
Ciclev10004676m.g, Ciclev10024751m.g, Ciclev10024667m.g, Ciclev10012507m.g, Ciclev10028667m.g, Ciclev10030660m.g, Ciclev10004259m.g, Ciclev10031572m.g, Ciclev10005508m.g, Ciclev10002914m.g, Ciclev10020835m.g, Ciclev10012260m.g, Ciclev10027379m.g, Ciclev10029936m.g, Ciclev10000970m.g, Ciclev10022127m.g, Ciclev10010245m.g, Ciclev10013820m.g, Ciclev10019340m.g, Ciclev10006593m.g, Ciclev10020718m.g, Ciclev10027479m.g, Ciclev10024188m.g, Ciclev10027478m.g
